Organism: Leptothrix ochracea L12. Proteins placed by automatic annotation (unreviewed entries).

Sub-pathway: (R)-lactate from methylglyoxal
Step 1 of 2: lactoylglutathione lyase (EC 4.4.1.5). Genes: LepocDRAFT_00003820 (I4Z607)
  (R)-S-lactoylglutathione = methylglyoxal + glutathione [RHEA:19069]
Step 2 of 2: hydroxyacylglutathione hydrolase (EC 3.1.2.6). Genes: gloB (LepocDRAFT_00003090, I4Z5T5)
  an S-(2-hydroxyacyl)glutathione + H2O = a 2-hydroxy carboxylate + glutathione + H(+) [RHEA:21864]

Pathway: methylglyoxal degradation (secondary metabolite metabolism) in Leptothrix ochracea L12.
